Roseitalea-porphyridii (paromita98/RECONSTRUCTION-OF-GENOME-SCALE-METABOLIC-MODEL): D-galactarate degradation I
Organism: Roseitalea porphyridii
4 reactions and 1 gene.

1. (R)-Glycerate:NAD+ oxidoreductase (rxn01280_c0), EC 1.1.1.60
   H+ + Tartronate semialdehyde + NADH -> NAD + Glycerate  (cytosol)

2. ATP:(R)-glycerate 2-phosphotransferase (rxn08647_c0), EC 2.7.1.165
   ATP + Glycerate -> H+ + ADP + 2-Phospho-D-glycerate  (cytosol)
   Genes: NZ_CP036532_1_2638865_2637639

3. (R)-Glycerate:NADP+ oxidoreductase (rxn01281_c0), EC 1.1.1.60
   H+ + Tartronate semialdehyde + NADPH -> NADP + Glycerate  (cytosol)

4. galactarate hydro-lyase (5-dehydro-4-deoxy-D-glucarate-forming) (rxn03887_c0), EC 4.2.1.42
   D-Mucic acid -> H2O + 5-Dehydro-4-deoxy-D-glucarate  (cytosol)